5-methoxycarbonylmethyl-2-thiouridine-tRNA biosynthesis in Branchiostoma lanceolatum

Class: tRNA modification. Proteins placed by automatic annotation (unreviewed entries).

Member: tRNA carboxymethyluridine synthase (EC 2.3.1.311). Genes: ELP3 (BLAG_LOCUS14314, A0A8K0ENH8)
  uridine(34) in tRNA + acetyl-CoA + S-adenosyl-L-methionine + H2O = 5-(carboxymethyl)uridine(34) in tRNA + 5'-deoxyadenosine + L-methionine + CoA + 2 H(+) [RHEA:61020]
Other members. Genes: ELP5 (BLAG_LOCUS3742, A0A8J9W444), CTU1 (BLAG_LOCUS4444, A0A8J9W5G8), ELP6 (BLAG_LOCUS10645, A0A8J9Z876), ELP4 (BLAG_LOCUS13680, A0A8J9ZGF1), CTU2 (BLAG_LOCUS13822, A0A8J9ZK30), ELP2 (BLAG_LOCUS7471, A0A8K0EBD7), IKBKAP (BLAG_LOCUS12531, A0A8K0EIM2), MOCS3 (BLAG_LOCUS17760, A0A8K0ETJ9), URM1 (BLAG_LOCUS24327, A0A8K0F360)
